phosphopantothenate biosynthesis I

Organism: Quercus suber
Source: CorkoakCyc enzyme list, placed on PMN pathways by enzyme name (computationally predicted pathway/genome database)

Reaction steps:
1. a 5,10-methylenetetrahydrofolate + 3-methyl-2-oxobutanoate + H2O => 2-dehydropantoate + a tetrahydrofolate (EC 2.1.2.11; 3-CH3-2-OXOBUTANOATE-OH-CH3-XFER-RXN)
   enzyme: 3-methyl-2-oxobutanoate hydroxymethyltransferase, encoded by LOC112028813, LOC111983705, LOC112013511
2. 2-dehydropantoate + NADPH + H+ => (R)-pantoate + NADP+ (EC 1.1.1.169; 2-DEHYDROPANTOATE-REDUCT-RXN)
   enzyme: 2-dehydropantoate 2-reductase, encoded by LOC111989864, LOC111989916, LOC111990003, LOC112026810, LOC112028107, LOC112028635, LOC111998349, LOC111998499, LOC112000610, LOC112000628
3. β-alanine + (R)-pantoate + ATP => H+ + (R)-pantothenate + diphosphate + AMP (EC 6.3.2.1; PANTOATE-BETA-ALANINE-LIG-RXN)
   enzyme: pantothenate synthetase, encoded by LOC111995382, LOC111995383, LOC112035077, LOC111988139
4. (R)-pantothenate + ATP => H+ + (R)-4'-phosphopantothenate + ADP (EC 2.7.1.33; PANTOTHENATE-KIN-RXN)
   enzyme: pantothenate kinase, encoded by LOC112040755, LOC112022020, LOC112029180, LOC111996454, LOC112010852, LOC112035127, LOC112036921

Genes (24): LOC112028813, LOC111983705, LOC112013511, LOC111989864, LOC111989916, LOC111990003, LOC112026810, LOC112028107, LOC112028635, LOC111998349, LOC111998499, LOC112000610, LOC112000628, LOC111995382, LOC111995383, LOC112035077, LOC111988139, LOC112040755, LOC112022020, LOC112029180, LOC111996454, LOC112010852, LOC112035127, LOC112036921

Identifier: PANTO-PWY
Synonyms: vitamin B5 biosynthesis
Pathway class: Phosphopantothenate Biosynthesis
Linked pathways: β-alanine -> β Alanine Biosynthesis; (R)-4'-phosphopantothenate -> coenzyme A biosynthesis I (prokaryotic); L-valine -> L-valine biosynthesis; (R)-4'-phosphopantothenate -> coenzyme A biosynthesis I (prokaryotic); 3-methyl-2-oxobutanoate -> L-valine biosynthesis
Evidence in the reference record: experimental

Summary (from the reference record of this pathway):
Pantothenate (vitamin B5) is the universal precursor for the synthesis of the 4'-phosphopantetheine moiety of coenzyme A and acyl carrier protein. Only plants and microorganisms can synthesize pantothenate de novo. In contrast to the bacterial biosynthesis of pantothenate (phosphopantothenate biosynthesis I), plant pathways for pantothenate formation are incomplete. Feeding studies in Pisum sativum leaf discs support the existence of a similar biosynthesis pathway of pantothenate via pantoate: when fed with [14C]valine, the radiolabel was incorporated into α-oxoisovalerate, oxopantoate and pantoate. A number of enzymes involved in pantothenate biosynthesis have recently been studied in Arabidopsis through complementation experiments using E.coli pantothenate biosynthetic mutants [PMID 14675432]. The origin of plant β-alanine is uncertain but appears to be different from that of bacteria which synthesize it from L-aspartate. Instead plants seem to produce β-alanine from a variety of other sources, like polyamines, uracil and propionate (see β-alanine biosynthesis II).
